Menaquinone biosynthesis in Thermosipho africanus TCF52B

Genome GCF_000021285.1 (Thermotogota); 2 of 12 orthologous groups present.

- MenH, 2-succinyl-6-hydroxy-2,4-cyclohexadiene-1-carboxylate synthase (COG0596; EC 4.2.99.20): THA_RS04040 (WP_004100363.1, 252 aa)
- MtnN, Futalosine hydrolase (COG0775; EC 3.2.2.26): THA_RS04050 (WP_004100365.1, 217 aa)
Not found in this genome: MenF (COG1169), MenD (COG1165), MenC (COG1441), MenE/FadK (COG0318), MenB (COG0447), FadM (COG0824), MenA (COG1575), MqnA (COG1427), Add (COG1816), MqnD (COG2107)
